A KEGG organism pathway
Organism: Planococcus rifietoensis (Prokaryotes > Bacteria > Bacilli > Planococcus)
The steps and any description are KEGG's general ones. This genome's genes are matched to them by orthology.

## Reactions
* 5-Oxoproline => L-Glutamate. ATP + 5-Oxoproline + 2 H2O <=> ADP + Orthophosphate + L-Glutamate (R00251, EC 3.5.2.9). Catalysed by 5-oxoprolinase (ATP-hydrolysing) subunit A: AUC31_08990.
* Glutathione => Glutathione disulfide. Hydrogen peroxide + 2 Glutathione <=> Glutathione disulfide + 2 H2O (R00274, EC 1.11.1.9). Catalysed by glutathione peroxidase: AUC31_10255, AUC31_11030.
* Glutathione => Cys-Gly + L-Glutamate. Glutathione + H2O <=> Cys-Gly + L-Glutamate (R00494, EC 3.4.19.13). Catalysed by gamma-glutamyltranspeptidase / glutathione hydrolase: AUC31_11170.
* Cys-Gly => Glycine + L-Cysteine. Cys-Gly + H2O <=> L-Cysteine + Glycine (R00899, EC 3.4.11.1). Catalysed by leucyl aminopeptidase: AUC31_04160.
* Glutathione + L-Amino acid => (5-L-Glutamyl)-L-amino acid + Cys-Gly. Glutathione + L-Amino acid <=> Cys-Gly + (5-L-Glutamyl)-L-amino acid (R01262, EC 2.3.2.2). Catalysed by gamma-glutamyltranspeptidase / glutathione hydrolase: AUC31_11170.
* R-S-Glutathione => R-S-Cysteinylglycine + L-Glutamate. R-S-Glutathione + H2O <=> R-S-Cysteinylglycine + L-Glutamate (R03916, EC 2.3.2.2). Catalysed by gamma-glutamyltranspeptidase / glutathione hydrolase: AUC31_11170.
* R-S-Cysteinylglycine => S-Substituted L-cysteine + Glycine. R-S-Cysteinylglycine + H2O <=> S-Substituted L-cysteine + Glycine (R04951, EC 3.4.11.1). Catalysed by leucyl aminopeptidase: AUC31_04160.
* NADP+ => NADPH. Isocitrate + NADP+ <=> 2-Oxoglutarate + CO2 + NADPH + H+ (R00267, EC 1.1.1.42). Catalysed by isocitrate dehydrogenase: AUC31_03465.
* NADP+ => NADPH. 6-Phospho-D-gluconate + NADP+ <=> D-Ribulose 5-phosphate + CO2 + NADPH + H+ (R01528, EC 1.1.1.44). Catalysed by 6-phosphogluconate dehydrogenase: AUC31_01735.
* Putrescine => Spermidine. S-Adenosylmethioninamine + Putrescine <=> 5'-Methylthioadenosine + Spermidine (R01920, EC 2.5.1.16). Catalysed by spermidine synthase: AUC31_13880.
* Cadaverine => Aminopropylcadaverine. S-Adenosylmethioninamine + Cadaverine <=> 5'-Methylthioadenosine + Aminopropylcadaverine (R08359, EC 2.5.1.16). Catalysed by spermidine synthase: AUC31_13880.

The pathway described above: Glutathione metabolism - Planococcus rifietoensis
KEGG pathway prt00480
Class: Metabolism > Metabolism of other amino acids
